Isopentenyl diphosphate biosynthesis via DXP pathway in Algoriphagus yeomjeoni

Class: Isoprenoid biosynthesis. Proteins placed by automatic annotation (unreviewed entries).

Sub-pathway: isopentenyl diphosphate from 1-deoxy-D-xylulose 5-phosphate
Step 1 of 6: 1-deoxy-D-xylulose-5-phosphate reductoisomerase (EC 1.1.1.267). Genes: dxr (LV83_03966, A0A327NXF2)
  2-C-methyl-D-erythritol 4-phosphate + NADP(+) = 1-deoxy-D-xylulose 5-phosphate + NADPH + H(+) [RHEA:13717]
Step 2 of 6: 2-C-methyl-D-erythritol 4-phosphate cytidylyltransferase (EC 2.7.7.60). Genes: ispD (LV83_03615, A0A327P0P8)
  2-C-methyl-D-erythritol 4-phosphate + CTP + H(+) = 4-CDP-2-C-methyl-D-erythritol + diphosphate [RHEA:13429]
Step 3 of 6: 4-(cytidine 5'-diphospho)-2-C-methyl-D-erythritol kinase (EC 2.7.1.148). Genes: ispE (LV83_03217, A0A327P6A0)
  4-CDP-2-C-methyl-D-erythritol + ATP = 4-CDP-2-C-methyl-D-erythritol 2-phosphate + ADP + H(+) [RHEA:18437]
Step 4 of 6: 2-C-methyl-D-erythritol 2,4-cyclodiphosphate synthase (EC 4.6.1.12). Genes: ispF (LV83_03155, A0A327P437)
  4-CDP-2-C-methyl-D-erythritol 2-phosphate = 2-C-methyl-D-erythritol 2,4-cyclic diphosphate + CMP [RHEA:23864]
Step 5 of 6: (E)-4-hydroxy-3-methylbut-2-enyl-diphosphate synthase (flavodoxin) (EC 1.17.7.3); (E)-4-hydroxy-3-methylbut-2-enyl-diphosphate synthase (ferredoxin) (EC 1.17.7.1). Genes: ispG (LV83_02226, A0A327PG34)
  (2E)-4-hydroxy-3-methylbut-2-enyl diphosphate + oxidized [flavodoxin] + H2O + 2 H(+) = 2-C-methyl-D-erythritol 2,4-cyclic diphosphate + reduced [flavodoxin] [RHEA:43604]
  (2E)-4-hydroxy-3-methylbut-2-enyl diphosphate + 2 oxidized [2Fe-2S]-[ferredoxin] + H2O = 2-C-methyl-D-erythritol 2,4-cyclic diphosphate + 2 reduced [2Fe-2S]-[ferredoxin] + H(+) [RHEA:26119]
Step 6 of 6: 4-hydroxy-3-methylbut-2-enyl diphosphate reductase (EC 1.17.7.4). Genes: ispH (LV83_03196, A0A327P468), ispH (LV83_00439, A0A327PSP3)
  dimethylallyl diphosphate + 2 oxidized [2Fe-2S]-[ferredoxin] + H2O = (2E)-4-hydroxy-3-methylbut-2-enyl diphosphate + 2 reduced [2Fe-2S]-[ferredoxin] + 2 H(+) [RHEA:24825]
  isopentenyl diphosphate + 2 oxidized [2Fe-2S]-[ferredoxin] + H2O = (2E)-4-hydroxy-3-methylbut-2-enyl diphosphate + 2 reduced [2Fe-2S]-[ferredoxin] + 2 H(+) [RHEA:24488]
